Pathway: Taurine and hypotaurine metabolism - Advenella mimigardefordensis
KEGG pathway amim00430
Organism: Advenella mimigardefordensis (Prokaryotes > Bacteria > Betaproteobacteria > Advenella)
Derived from the reference map by orthology, which does not show that the pathway is active here.
Class: Metabolism > Metabolism of other amino acids

Reactions:
- Acetyl-CoA <=> Acetyl phosphate. Acetyl-CoA + Orthophosphate <=> CoA + Acetyl phosphate (R00230, EC 2.3.1.8). Catalysed by phosphate acetyltransferase: pta (MIM_c36580).
- L-Cysteate => Taurine. L-Cysteate <=> Taurine + CO2 (R01682, EC 4.1.1.15). Catalysed by glutamate decarboxylase: MIM_c25150.
- Sulfoacetaldehyde => Acetyl phosphate + Sulfite. Sulfoacetaldehyde + Orthophosphate <=> Acetyl phosphate + Sulfite (R05651, EC 2.3.3.15). Catalysed by sulfoacetaldehyde acetyltransferase: xsc (MIM_c36570).
- Taurine => Sulfoacetaldehyde. Taurine + H2O + 2 Ferricytochrome c <=> Sulfoacetaldehyde + Ammonia + 2 Ferrocytochrome c + 2 H+ (R01685, EC 1.4.2.-). Catalysed by taurine dehydrogenase small subunit: MIM_c36680; taurine dehydrogenase large subunit: MIM_c36670.
- Taurine => 5-L-Glutamyl-taurine. (5-L-Glutamyl)-peptide + Taurine <=> Peptide + 5-L-Glutamyl-taurine (R01687, EC 2.3.2.2). Catalysed by gamma-glutamyltranspeptidase / glutathione hydrolase: ggt (MIM_c03920), MIM_c31450, MIM_c33520, MIM_c39150.
- 3-Sulfino-L-alanine => Hypotaurine. 3-Sulfino-L-alanine <=> Hypotaurine + CO2 (R02466, EC 4.1.1.15). Catalysed by glutamate decarboxylase: MIM_c25150.
